Starch and sucrose metabolism - Christiangramia salexigens
KEGG pathway grl00500
Organism: Christiangramia salexigens (Prokaryotes > Bacteria > Bacteroidota > Christiangramia)
Projected from a reference pathway through KEGG orthologs, so not all of it need apply to this organism.
Class: Metabolism > Carbohydrate metabolism

Reactions
* ADP-glucose => Amylose. ADP-glucose + Amylose <=> ADP + Amylose (R02421, EC 2.4.1.21). Catalysed by starch synthase: LPB144_09375, LPB144_12605.
* Amylose <=> Starch (R02110, EC 2.4.1.18). Catalysed by 1,4-alpha-glucan branching enzyme: LPB144_11740.
* D-Glucose 1-phosphate <=> D-Glucose 6-phosphate (R08639, EC 5.4.2.2). Catalysed by phosphoglucomutase: LPB144_04580.
* alpha,alpha-Trehalose => D-Glucose. alpha,alpha-Trehalose + H2O <=> 2 D-Glucose (R00010, EC 3.2.1.28). Catalysed by alpha,alpha-trehalase: LPB144_00965.
* beta-D-Glucose 1-phosphate <=> D-Glucose 6-phosphate (R11310, EC 5.4.2.6). Catalysed by beta-phosphoglucomutase: LPB144_01620.
* D-Glucose 6-phosphate <=> D-Fructose 6-phosphate (R00771, EC 5.3.1.9). Catalysed by glucose-6-phosphate isomerase: LPB144_11050.
* UDP-glucose + D-Glucose 6-phosphate => alpha,alpha'-Trehalose 6-phosphate. UDP-glucose + alpha-D-Glucose 6-phosphate <=> UDP + alpha,alpha'-Trehalose 6-phosphate (R02737, EC 2.4.1.15). Catalysed by trehalose 6-phosphate synthase/phosphatase: LPB144_04650.
* alpha,alpha'-Trehalose 6-phosphate => alpha,alpha-Trehalose. alpha,alpha'-Trehalose 6-phosphate + H2O <=> alpha,alpha-Trehalose + Orthophosphate (R02778, EC 3.1.3.12). Catalysed by trehalose 6-phosphate synthase/phosphatase: LPB144_04650.
* Cellobiose => D-Glucose. Cellobiose + H2O <=> 2 D-Glucose (R00306, EC 3.2.1.21). Catalysed by beta-glucosidase: LPB144_07410, LPB144_09710.
* Cellodextrin => Cellobiose + D-Glucose. Cellodextrin + (n-2) H2O <=> (n-2) D-Glucose + Cellobiose (R02887, EC 3.2.1.21). Catalysed by beta-glucosidase: LPB144_07410, LPB144_09710.
* Starch => D-Glucose. Starch + H2O <=> D-Glucose + Starch (R01790, EC 3.2.1.3). Catalysed by glucan 1,4-alpha-glucosidase: LPB144_09845.
* Starch <=> Dextrin + Maltose (R02112, EC 3.2.1.1). Catalysed by alpha-amylase: LPB144_01590, LPB144_01635, LPB144_06405.
* Maltose => D-Glucose. Maltose + H2O <=> 2 D-Glucose (R00028, EC 3.2.1.20). Catalysed by alpha-glucosidase: LPB144_11735.
* Maltose => D-Glucose + beta-D-Glucose 1-phosphate. Maltose + Orthophosphate <=> D-Glucose + beta-D-Glucose 1-phosphate (R01555, EC 2.4.1.8). Catalysed by maltose phosphorylase: LPB144_01625.
* Dextrin => D-Glucose. Dextrin + H2O <=> D-Glucose + Dextrin (R01791, EC 3.2.1.3). Catalysed by glucan 1,4-alpha-glucosidase: LPB144_09845.
* Maltodextrin => Maltose. Maltodextrin + H2O <=> Maltose (R11262, EC 3.2.1.1). Catalysed by alpha-amylase: LPB144_01590, LPB144_01635, LPB144_06405.
* Sucrose => D-Glucose + D-Fructose. Sucrose + H2O <=> D-Fructose + D-Glucose (R00801, EC 3.2.1.20, 3.2.1.26). Catalysed by alpha-glucosidase: LPB144_11735; beta-fructofuranosidase: LPB144_09790.
* D-Fructose => D-Fructose 6-phosphate. ATP + D-Fructose <=> ADP + D-Fructose 6-phosphate (R00760, EC 2.7.1.4). Catalysed by fructokinase: LPB144_08935, LPB144_09760.
* Sucrose 6-phosphate => D-Fructose + D-Glucose 6-phosphate. Sucrose 6-phosphate + H2O <=> D-Fructose + D-Glucose 6-phosphate (R03921, EC 3.2.1.26). Catalysed by beta-fructofuranosidase: LPB144_09790.
* beta-D-Glucoside => D-Glucose. beta-D-Glucoside + H2O <=> D-Glucose + ROH (R03527, EC 3.2.1.21). Catalysed by beta-glucosidase: LPB144_07410, LPB144_09710.
